UMP biosynthesis via salvage pathway in Metabacillus lacus

Class: Pyrimidine metabolism. Proteins placed by automatic annotation (unreviewed entries).

Sub-pathway: UMP from uracil
Step 1 of 1: uracil phosphoribosyltransferase (EC 2.4.2.9). Genes: upp (GJU40_02665, A0A7X2IWF5)
  UMP + diphosphate = 5-phospho-alpha-D-ribose 1-diphosphate + uracil [RHEA:13017]

Sub-pathway: UMP from uridine
Step 1 of 1: uridine/cytidine kinase (EC 2.7.1.48). Genes: udk (GJU40_04115, A0A7X2IWZ1)
  cytidine + ATP = CMP + ADP + H(+) [RHEA:24674]
  uridine + ATP = UMP + ADP + H(+) [RHEA:16825]
